Biotin metabolism - Aureimonas altamirensis
KEGG pathway aalm00780
Organism: Aureimonas altamirensis (Prokaryotes > Bacteria > Alphaproteobacteria > Aureimonas)
Projected from a reference pathway through KEGG orthologs, so not all of it need apply to this organism.
Only part of this genome's gene assignments is listed here.
Class: Metabolism > Metabolism of cofactors and vitamins

Pimeloyl-ACP biosynthesis, BioC-BioH pathway, malonyl-ACP => pimeloyl-ACP (module M00572, partly present):
1) Malonyl-[acyl-carrier protein] => Malonyl-[acp] methyl ester. Reaction R09543.
2) Malonyl-[acp] methyl ester => 3-Ketoglutaryl-[acp] methyl ester. Malonyl-[acp] methyl ester + Malonyl-[acyl-carrier protein] <=> 3-Ketoglutaryl-[acp] methyl ester + CO2 + Acyl-carrier protein (R10115, EC 2.3.1.41). Catalysed by 3-oxoacyl-[acyl-carrier-protein] synthase I: fabB (LUX29_00050).
3) 3-Ketoglutaryl-[acp] methyl ester => 3-Hydroxyglutaryl-[acp] methyl ester. Reaction R10116.
4) 3-Hydroxyglutaryl-[acp] methyl ester => Enoylglutaryl-[acp] methyl ester. 3-Hydroxyglutaryl-[acp] methyl ester <=> Enoylglutaryl-[acp] methyl ester + H2O (R10117, EC 4.2.1.59). Catalysed by 3-hydroxyacyl-[acyl-carrier-protein] dehydratase: fabZ (LUX29_14980).
5) Enoylglutaryl-[acp] methyl ester => Glutaryl-[acp] methyl ester. Enoylglutaryl-[acp] methyl ester + NADPH + H+ <=> Glutaryl-[acp] methyl ester + NADP+ (R10118, EC 1.3.1.10). Catalysed by enoyl-[acyl-carrier protein] reductase I: fabI (LUX29_00055), fabI (LUX29_09300).
6) Glutaryl-[acp] methyl ester => 3-Ketopimeloyl-[acp] methyl ester. Glutaryl-[acp] methyl ester + Malonyl-[acyl-carrier protein] <=> 3-Ketopimeloyl-[acp] methyl ester + CO2 + Acyl-carrier protein (R10119, EC 2.3.1.41). Catalysed by 3-oxoacyl-[acyl-carrier-protein] synthase I: fabB.
7) 3-Ketopimeloyl-[acp] methyl ester => 3-Hydroxypimeloyl-[acp] methyl ester. Reaction R10120.
8) 3-Hydroxypimeloyl-[acp] methyl ester => Enoylpimeloyl-[acp] methyl ester. 3-Hydroxypimeloyl-[acp] methyl ester <=> Enoylpimeloyl-[acp] methyl ester + H2O (R10121, EC 4.2.1.59). Catalysed by 3-hydroxyacyl-[acyl-carrier-protein] dehydratase: fabZ.
9) Enoylpimeloyl-[acp] methyl ester => Pimeloyl-[acyl-carrier protein] methyl ester. Enoylpimeloyl-[acp] methyl ester + NADPH + H+ <=> Pimeloyl-[acyl-carrier protein] methyl ester + NADP+ (R10122, EC 1.3.1.10). Catalysed by enoyl-[acyl-carrier protein] reductase I: fabI.
10) Pimeloyl-[acyl-carrier protein] methyl ester => Pimeloyl-[acyl-carrier protein]. Reaction R09725.
